FoxO signaling pathway - Macrotis lagotis (bilby)
KEGG pathway mlao04068
Organism: Macrotis lagotis (bilby) (Eukaryotes > Animals > Mammals > other Metatheria)
Projected from a reference pathway through KEGG orthologs, so not all of it need apply to this organism.
Only part of this genome's gene assignments is listed here.
Class: Environmental Information Processing > Signal transduction

[Interactions and regulation (reference wiring, genes placed by orthology)]
TGFB1/TGFB3/141513148 [TGFB2] activates TGFBR1/TGFBR2.
TGFBR1/TGFBR2 activates SMAD3.
ADP activates STK11.
STK11 activates PRKAA1 group (PRKAA1, PRKAA2, PRKAB2, PRKAB1, PRKAG3, PRKAG2, PRKAG1) and FOXO1 group (FOXO1, FOXO3, FOXO4, FOXO6) by phosphorylation.
PRKAA1 group activates FOXO1 group by phosphorylation.
AMP activates STK11.
SMAD4 activates SMAD3.
MAPK9/MAPK10/MAPK8 activates FOXO1 group by phosphorylation.
STK4 activates FOXO1 group by phosphorylation.
NLK inhibits FOXO1 group by phosphorylation.
IGF1 activates IGF1R.
IGF1R activates IRS1/IRS2.
IRS1/IRS2 activates PIK3CA group (PIK3CA, PIK3CB, PIK3CD, PIK3R1, PIK3R2, PIK3R3).
PIK3CA group activates Phosphatidylinositol-3,4,5-trisphosphate.
Phosphatidylinositol-3,4,5-trisphosphate activates PDPK1.
PDPK1 activates CHUK/IKBKB, AKT1/AKT2/AKT3 and SGK2/SGK3/141487990 [SGK1] by phosphorylation.
SGK2/SGK3/141487990 [SGK1] inhibits FOXO1 group by phosphorylation.
AKT1/AKT2/AKT3 activates CHUK/IKBKB by phosphorylation.
AKT1/AKT2/AKT3 inhibits FOXO1 group by phosphorylation.
CHUK/IKBKB inhibits FOXO1 group by phosphorylation.
CHUK/IKBKB inhibits PTEN.
PTEN inhibits Phosphatidylinositol-3,4,5-trisphosphate by dephosphorylation.
INS activates INSR.
INSR activates IRS1/IRS2.
HOMER1/HOMER3/HOMER2 indirectly activates PIK3CA group.
SETD7 inhibits FOXO1 group by methylation.
AGAP2 indirectly activates PIK3CA group.
CSNK1E activates FOXO1 group by phosphorylation.
STAT3 activates FOXO1 group.
MAPK11 group (MAPK11, MAPK12, MAPK13, MAPK14) activates FOXO1 group by phosphorylation.
CDK2 inhibits FOXO1 group by phosphorylation.
PRMT1 activates FOXO1 group by methylation.
USP7 inhibits FOXO1 group.
FOXO1 group induces expression of CCNB1/CCNB2/CCNB3, CCND1/CCND2, CCNG2, CDKN2D, CDKN1A, CDKN1B, RBL2, PLK1 group (PLK1, PLK2, PLK3, 141517409 [PLK4]), GADD45G/GADD45B/GADD45A, BCL2L11, BCL6, 141520337 [BNIP3], ATG12, GABARAPL2/GABARAP/141493362 [GABARAP], CAT, SOD2, ATM, PCK1/PCK2, G6PC1/G6PC3/G6PC2, IL7R, KLF2, S1PR1/S1PR4, RAG1/RAG2, FBXO32/FBXO25 and DEPP1.
EGF activates EGFR.
EGFR activates GRB2.
GRB2 activates SOS1/SOS2.
SOS1/SOS2 activates HRAS/KRAS/NRAS.
HRAS/KRAS/NRAS activates BRAF/RAF1/ARAF.
BRAF/RAF1/ARAF activates MAP2K1/MAP2K2/141522752 [MAP2K1] by phosphorylation.
MAP2K1/MAP2K2/141522752 [MAP2K1] activates MAPK3/MAPK1 by phosphorylation.
MAPK3/MAPK1 inhibits FOXO1 group by phosphorylation.

[Genes]
PIK3CA (141490744): phosphatidylinositol-4,5-bisphosphate 3-kinase catalytic subunit alpha/beta/delta [K00922; EC 2.7.1.153]
PIK3CB (141507321): phosphatidylinositol-4,5-bisphosphate 3-kinase catalytic subunit alpha/beta/delta [K00922; EC 2.7.1.153]
PIK3CD (141509177): phosphatidylinositol-4,5-bisphosphate 3-kinase catalytic subunit alpha/beta/delta [K00922; EC 2.7.1.153]
G6PC1 (141513713): glucose-6-phosphatase [K01084; EC 3.1.3.9]
G6PC3 (141513940): glucose-6-phosphatase [K01084; EC 3.1.3.9]
G6PC2 (141523378): glucose-6-phosphatase [K01084; EC 3.1.3.9]
PTEN (141520605): phosphatidylinositol-3,4,5-trisphosphate 3-phosphatase and dual-specificity protein phosphatase PTEN [K01110; EC 3.1.3.16, 3.1.3.48, 3.1.3.67]
PCK1 (141504926): phosphoenolpyruvate carboxykinase (GTP) [K01596; EC 4.1.1.32]
PCK2 (141521863): phosphoenolpyruvate carboxykinase (GTP) [K01596; EC 4.1.1.32]
CDK2 (141515115): cyclin-dependent kinase 2 [K02206; EC 2.7.11.22]
PIK3R1 (141498262): phosphoinositide-3-kinase regulatory subunit alpha/beta/delta [K02649]
PIK3R2 (141501125): phosphoinositide-3-kinase regulatory subunit alpha/beta/delta [K02649]
PIK3R3 (141512534): phosphoinositide-3-kinase regulatory subunit alpha/beta/delta [K02649]
HRAS (141518566): GTPase HRas [K02833]
SOS1 (141500800): son of sevenless [K03099]
SOS2 (141506565): son of sevenless [K03099]
CAT (141518449): catalase [K03781; EC 1.11.1.6]
SKP2 (141499860): F-box and leucine-rich repeat protein 1 (S-phase kinase-associated protein 2) [K03875]
S1PR1 (141488309): sphingosine 1-phosphate receptor 1 [K04288]
S1PR4 (141501157): sphingosine 1-phosphate receptor 4 [K04293]
EGF (141517562): epidermal growth factor [K04357]
EGFR (141496130): epidermal growth factor receptor [K04361; EC 2.7.10.1]
GRB2 (141514095): growth factor receptor-bound protein 2 [K04364]
BRAF (141492855): B-Raf proto-oncogene serine/threonine-protein kinase [K04365; EC 2.7.11.1]
RAF1 (141496234): RAF proto-oncogene serine/threonine-protein kinase [K04366; EC 2.7.11.1]
MAP2K1 (141521659): mitogen-activated protein kinase kinase 1 [K04368; EC 2.7.12.2]
141522752: mitogen-activated protein kinase kinase 1 [K04368; EC 2.7.12.2]
MAP2K2 (141500645): mitogen-activated protein kinase kinase 2 [K04369; EC 2.7.12.2]
MAPK3 (141495705): mitogen-activated protein kinase 1/3 [K04371; EC 2.7.11.24]
MAPK1 (141502056): mitogen-activated protein kinase 1/3 [K04371; EC 2.7.11.24]
TGFBR2 (141494458): TGF-beta receptor type-2 [K04388; EC 2.7.11.30]
GADD45G (141500401): growth arrest and DNA-damage-inducible protein [K04402]
GADD45B (141500982): growth arrest and DNA-damage-inducible protein [K04402]
GADD45A (141512352): growth arrest and DNA-damage-inducible protein [K04402]
STK4 (141504810): serine/threonine kinase 4 [K04411]
MAPK9 (141505911): mitogen-activated protein kinase 8/9/10 (c-Jun N-terminal kinase) [K04440; EC 2.7.11.24]
MAPK10 (141517534): mitogen-activated protein kinase 8/9/10 (c-Jun N-terminal kinase) [K04440; EC 2.7.11.24]
MAPK8 (141521017): mitogen-activated protein kinase 8/9/10 (c-Jun N-terminal kinase) [K04440; EC 2.7.11.24]
MAPK11 (141515526): p38 MAP kinase [K04441; EC 2.7.11.24]
MAPK12 (141515527): p38 MAP kinase [K04441; EC 2.7.11.24]
MAPK13 (141523336): p38 MAP kinase [K04441; EC 2.7.11.24]
MAPK14 (141523339): p38 MAP kinase [K04441; EC 2.7.11.24]
AKT1 (141506437): RAC serine/threonine-protein kinase [K04456; EC 2.7.11.1]
AKT2 (141509479): RAC serine/threonine-protein kinase [K04456; EC 2.7.11.1]
AKT3 (141513246): RAC serine/threonine-protein kinase [K04456; EC 2.7.11.1]
CHUK (141520783): inhibitor of nuclear factor kappa-B kinase subunit alpha [K04467; EC 2.7.11.10]
NLK (141488721): nemo like kinase [K04468; EC 2.7.11.24]
CREBBP (141495488): E1A/CREB-binding protein [K04498; EC 2.3.1.48]
EP300 (141515443): E1A/CREB-binding protein [K04498; EC 2.3.1.48]
SMAD4 (141501388): mothers against decapentaplegic homolog 4 [K04501]
CCND1 (141518657): G1/S-specific cyclin-D1 [K04503]
INS (141516584): insulin [K04526]
INSR (141501283): insulin receptor [K04527; EC 2.7.10.1]
SOD2 (141488139): superoxide dismutase, Fe-Mn family [K04564; EC 1.15.1.1]
TGFBR1 (141495426): TGF-beta receptor type-1 [K04674; EC 2.7.11.30]
STAT3 (141513744): signal transducer and activator of transcription 3 [K04692]
ATM (141508216): serine-protein kinase ATM [K04728; EC 2.7.11.1]
IL7R (141503101): interleukin 7 receptor [K05072]
IGF1R (141521535): insulin-like growth factor 1 receptor [K05087; EC 2.7.10.1]
IGF1 (141515280): insulin-like growth factor 1 [K05459]
CCNB1 (141498252): G2/mitotic-specific cyclin-B1 [K05868]
PDPK1 (141495533): 3-phosphoinositide dependent protein kinase-1 [K06276; EC 2.7.11.1]
CDKN2D (141500298): cyclin-dependent kinase inhibitor 2D [K06623]
CDKN1B (141493351): cyclin-dependent kinase inhibitor 1B [K06624]
CDKN1A (141523321): cyclin-dependent kinase inhibitor 1A [K06625]
PLK1 (141495194): polo-like kinase 1 [K06631; EC 2.7.11.21]
MDM2 (141514928): E3 ubiquitin-protein ligase Mdm2 [K06643; EC 2.3.2.27]
IRS2 (141491266): insulin receptor substrate 2 [K07187]
SLC2A4 (141514547): MFS transporter, SP family, solute carrier family 2 (facilitated glucose transporter), member 4 [K07191]
PRKAA1 (141501698): 5'-AMP-activated protein kinase, catalytic alpha subunit [K07198; EC 2.7.11.31]
PRKAA2 (141512417): 5'-AMP-activated protein kinase, catalytic alpha subunit [K07198; EC 2.7.11.31]
PRKAB2 (141488494): 5'-AMP-activated protein kinase, regulatory beta subunit [K07199]
PRKAB1 (141501719): 5'-AMP-activated protein kinase, regulatory beta subunit [K07199]
PRKAG3 (141490928): 5'-AMP-activated protein kinase, regulatory gamma subunit [K07200]
PRKAG2 (141492702): 5'-AMP-activated protein kinase, regulatory gamma subunit [K07200]
PRKAG1 (141514872): 5'-AMP-activated protein kinase, regulatory gamma subunit [K07200]
FOXO1 (141508526): forkhead box protein O1 [K07201]
IKBKB (141504197): inhibitor of nuclear factor kappa-B kinase subunit beta [K07209; EC 2.7.11.10]
STK11 (141500937): serine/threonine-protein kinase 11 [K07298; EC 2.7.11.1]
KRAS (141493218): GTPase KRas [K07827]
NRAS (141488434): GTPase NRas [K07828]
ATG12 (141497073): ubiquitin-like protein ATG12 [K08336]
141493362: GABA(A) receptor-associated protein [K08341]
GABARAPL2 (141497106): GABA(A) receptor-associated protein [K08341]
GABARAP (141514543): GABA(A) receptor-associated protein [K08341]
ARAF (141497907): A-Raf proto-oncogene serine/threonine-protein kinase [K08845; EC 2.7.11.1]
PLK2 (141497943): polo-like kinase 2 [K08861; EC 2.7.11.21]
PLK3 (141512556): polo-like kinase 3 [K08862; EC 2.7.11.21]
141517409: serine/threonine-protein kinase PLK4-like isoform X1 [K08863; EC 2.7.11.21]
CSNK1E (141515400): casein kinase 1, epsilon [K08960; EC 2.7.11.1]
FOXG1 (141520300): forkhead box protein G [K09385]
FOXO3 (141487772): forkhead box protein O3 [K09408]
CCNG2 (141517501): cyclin G2 [K10146]
CCND2 (141493377): G1/S-specific cyclin-D2 [K10151]
FBXO32 (141498427): F-box protein 25/32 [K10305]
FBXO25 (141504507): F-box protein 25/32 [K10305]
RAG1 (141516534): V(D)J recombination-activating protein 1 [K10628; EC 2.3.2.27]
RAG2 (141516535): recombination-activating protein 2 [K10988]
SETD7 (141517853): [histone H3]-lysine4 N-methyltransferase [K11431; EC 2.1.1.364]
PRMT1 (141509869): type I protein arginine methyltransferase [K11434; EC 2.1.1.319]
USP7 (141495240): ubiquitin carboxyl-terminal hydrolase 7 [K11838; EC 3.4.19.12]
FOXO4 (141497786): forkhead box protein O4 [K12358]
141487990: serum/glucocorticoid-regulated kinase 1 [K13302; EC 2.7.11.1]
SGK2 (141505808): serum/glucocorticoid-regulated kinase 2 [K13303; EC 2.7.11.1]
SGK3 (141502235): serum/glucocorticoid-regulated kinase 3 [K13304; EC 2.7.11.1]
TGFB1 (141508584): transforming growth factor beta-1 [K13375]
141513148: transforming growth factor beta-2 [K13376]
TGFB3 (141522890): transforming growth factor beta-3 [K13377]
HOMER1 (141498302): homer [K15010]
HOMER3 (141501064): homer [K15010]
HOMER2 (141521412): homer [K15010]
141520337: LOW QUALITY PROTEIN: BCL2/adenovirus E1B 19 kDa protein-interacting protein 3-like [K15464]
BCL6 (141490595): B-cell lymphoma 6 protein [K15618]
IRS1 (141490878): insulin receptor substrate 1 [K16172]
RBL2 (141505465): retinoblastoma-like protein 2 [K16332]
BCL2L11 (141504331): Bcl-2-like protein 11 [K16341]
KLF2 (141500864): krueppel-like factor 2 [K17845]
FOXO6 (141508824): forkhead box protein O6 [K17847]
AGAP2 (141515033): Arf-GAP with GTPase, ANK repeat and PH domain-containing protein 2 [K17848]
CCNB2 (141521716): G2/mitotic-specific cyclin-B2 [K21770]
CCNB3 (141500158): G2/mitotic-specific cyclin-B3 [K21771]
SMAD3 (141521673): mothers against decapentaplegic homolog 3 [K23605]
DEPP1 (141520801): protein DEPP1 [K27679]
